Gut microbiome atlas model msp_0723: Biotin metabolism
Organism: unclassified Clostridiales 5 (metagenomic species pangenome msp_0723)
3 reactions.
The model file names no subsystems; reactions are grouped by the subsystem or pathway that their identifiers have in BiGG, VMH, KEGG or MetaCyc, so a group may be only a fragment of its pathway.

1. Biotin:CoA ligase (AMP-forming), EC 6.2.1.11, 6.3.4.9, 6.3.4.10, 6.3.4.11, 6.3.4.15
   PPi + Biotinyl-5-AMP => ATP + H+ + BIOT  (cytosol)

2. 6-Carboxyhexanoyl-CoA:L-alanine C-carboxyhexanoyltransferase, EC 2.3.1.47
   L-Alanine + H+ + Pimeloyl-CoA => CoA + CO2 + 8-Amino-7-oxononanoate  (cytosol)

3. Biotinyl-5'-AMP:apo-[carboxylase] ligase (AMP-forming), EC 6.3.4.9, 6.3.4.10, 6.3.4.11, 6.3.4.15
   Biotinyl-5-AMP + Apo-[carboxylase] => AMP + Holo-[carboxylase]  (cytosol)